PpGpp biosynthesis in Legionella rubrilucens

Class: Purine metabolism. Proteins placed by automatic annotation (unreviewed entries).

Sub-pathway: ppGpp from GDP
Step 1 of 1: guanosine-3',5'-bis(diphosphate) 3'-diphosphatase (EC 3.1.7.2). Genes: spoT (Lrub_0944, A0A0W0XUW7)
  guanosine 3',5'-bis(diphosphate) + H2O = GDP + diphosphate + H(+) [RHEA:14253]
